# Bacterial secretion system - Clostridium kluyveri DSM 555
KEGG pathway ckl03070
Organism: Clostridium kluyveri DSM 555 (Prokaryotes > Bacteria > Clostridia > Clostridium)
Genes are placed on KEGG's reference pathway by orthology. The organism may not use every step.
Class: Environmental Information Processing > Membrane transport

Genes:
* CKL_3137: Hypothetical protein [K03072]
* secF (CKL_3136): SecF [K03074]
* secE (CKL_0210): SecE [K03073]
* CKL_3377: Hypothetical protein [K03075]
* secY (CKL_0244): SecY [K03076]
* CKL_3141: Predicted preprotein translocase subunit [K03210]
* CKL_3476: Conserved hypothetical protein [K03217]
* CKL_3499: Conserved hypothetical protein [K03217]
* oxaA (CKL_3923): OxaA [K03217]
* secA (CKL_3618): SecA [K03070; EC 7.4.2.8]
* ftsY (CKL_1399): FtsY [K03110]
* CKL_1401: Hypothetical protein [K03106; EC 3.6.5.4]
